Pathway: Tryptophan metabolism - Cupriavidus sp. USMAHM13
KEGG pathway ccup00380
Organism: Cupriavidus sp. USMAHM13 (Prokaryotes > Bacteria > Betaproteobacteria > Cupriavidus)
The steps and any description are KEGG's general ones. This genome's genes are matched to them by orthology.
Class: Metabolism > Amino acid metabolism

## Tryptophan metabolism, tryptophan => kynurenine => 2-aminomuconate (module M00038, partly present)
1. L-Tryptophan => L-Formylkynurenine. L-Tryptophan + Oxygen <=> L-Formylkynurenine (R00678, EC 1.13.11.11). Catalysed by tryptophan 2,3-dioxygenase: BKK81_15680.
2. L-Formylkynurenine => L-Kynurenine. L-Formylkynurenine + H2O <=> Formate + L-Kynurenine (R01959, EC 3.5.1.9). Catalysed by arylformamidase: BKK81_31235; arylformamidase: BKK81_15670.
3. L-Kynurenine => 3-Hydroxy-L-kynurenine. Reaction R01960. No gene is listed for this step.
4. 3-Hydroxy-L-kynurenine => 3-Hydroxyanthranilate. 3-Hydroxy-L-kynurenine + H2O <=> 3-Hydroxyanthranilate + L-Alanine (R02668, EC 3.7.1.3). Catalysed by kynureninase: BKK81_15675.
5. 3-Hydroxyanthranilate => 2-Amino-3-carboxymuconate semialdehyde. 3-Hydroxyanthranilate + Oxygen <=> 2-Amino-3-carboxymuconate semialdehyde (R02665, EC 1.13.11.6). Catalysed by 3-hydroxyanthranilate 3,4-dioxygenase: BKK81_23330.
6. 2-Amino-3-carboxymuconate semialdehyde => 2-Aminomuconate semialdehyde. 2-Amino-3-carboxymuconate semialdehyde <=> 2-Aminomuconate semialdehyde + CO2 (R04323, EC 4.1.1.45). Catalysed by aminocarboxymuconate-semialdehyde decarboxylase: BKK81_23335.
7. 2-Aminomuconate semialdehyde => 2-Aminomuconate. 2-Aminomuconate semialdehyde + NAD+ + H2O <=> 2-Aminomuconate + H+ + NADH (R03889, EC 1.2.1.32). Catalysed by aminomuconate-semialdehyde/2-hydroxymuconate-6-semialdehyde dehydrogenase: BKK81_27085, BKK81_23305.

## Further reactions
  3-Hydroxyanthranilate => Cinnavalininate. 2 3-Hydroxyanthranilate + 4 Oxygen <=> Cinnavalininate + 2 Superoxide + 2 Hydrogen peroxide + 2 H+ (R02670, EC 1.11.1.21). Catalysed by catalase-peroxidase: BKK81_11960, BKK81_12365.
  Indole-3-acetaldehyde => Indole-3-acetate. Indole-3-acetaldehyde + NAD+ + H2O <=> Indole-3-acetate + NADH + H+ (R02678, EC 1.2.1.3). Catalysed by aldehyde dehydrogenase (NAD+): BKK81_06875, BKK81_10065.
  (Indol-3-yl)acetamide => Indole-3-acetate. (Indol-3-yl)acetamide + H2O <=> Indole-3-acetate + Ammonia (R03096, EC 3.5.1.4). Catalysed by amidase: BKK81_00005, BKK81_19055, BKK81_28165, BKK81_32725, BKK81_18370, BKK81_22815, BKK81_31630, BKK81_22980, BKK81_11570, BKK81_04500, BKK81_10075, BKK81_29485.
  3-Indoleacetonitrile => Indole-3-acetate. 3-Indoleacetonitrile + 2 H2O <=> Indole-3-acetate + Ammonia (R03093, EC 3.5.5.1). Catalysed by nitrilase: BKK81_25795.
  3-Indoleacetonitrile => (Indol-3-yl)acetamide. (Indol-3-yl)acetamide <=> 3-Indoleacetonitrile + H2O (R04020, EC 4.2.1.84). Catalysed by nitrile hydratase subunit alpha: BKK81_18935; nitrile hydratase subunit beta: BKK81_18940.
  L-Formylkynurenine => Formylanthranilate. L-Formylkynurenine + H2O <=> Formylanthranilate + L-Alanine (R03936, EC 3.7.1.3). Catalysed by kynureninase: BKK81_15675.
  Formylanthranilate => Anthranilate. Formylanthranilate + H2O <=> Formate + Anthranilate (R00988, EC 3.5.1.9). Catalysed by arylformamidase: BKK81_31235; arylformamidase: BKK81_15670.
  L-Kynurenine => Anthranilate. L-Kynurenine + H2O <=> Anthranilate + L-Alanine (R00987, EC 3.7.1.3). Catalysed by kynureninase: BKK81_15675.
  2-Oxoadipate => Glutaryl-CoA. 2-Oxoadipate + CoA + NAD+ <=> Glutaryl-CoA + CO2 + NADH + H+ (R01933, EC 1.2.1.-). Catalysed by dihydrolipoyl dehydrogenase: BKK81_13620, BKK81_27150, BKK81_12895, BKK81_24835; 2-oxoglutarate dehydrogenase E2 component (dihydrolipoamide succinyltransferase): BKK81_13625.
  Glutaryl-CoA => Crotonoyl-CoA. Glutaryl-CoA + Electron-transferring flavoprotein <=> Crotonoyl-CoA + Reduced electron-transferring flavoprotein + CO2 (R02488, EC 1.3.8.6). Catalysed by glutaryl-CoA dehydrogenase: BKK81_15690.
  Crotonoyl-CoA => (S)-3-Hydroxybutanoyl-CoA. (S)-3-Hydroxybutanoyl-CoA <=> Crotonoyl-CoA + H2O (R03026, EC 4.2.1.17). Catalysed by enoyl-CoA hydratase: BKK81_17750.
  Acetoacetyl-CoA => Acetyl-CoA. 2 Acetyl-CoA <=> CoA + Acetoacetyl-CoA (R00238, EC 2.3.1.16, 2.3.1.9). Catalysed by acetyl-CoA C-acetyltransferase: BKK81_03225, BKK81_22170, BKK81_29775, BKK81_12500, BKK81_12645, BKK81_27235, BKK81_11215, BKK81_09950, BKK81_18560, BKK81_26115, BKK81_30830.
  2-Aminomuconate => gamma-Oxalocrotonate. 2-Aminomuconate + H2O <=> gamma-Oxalocrotonate + Ammonia (R03887, EC 3.5.99.5). Catalysed by 2-aminomuconate deaminase: BKK81_23325.
  5-Hydroxy-N-formylkynurenine => 5-Hydroxykynurenine. 5-Hydroxy-N-formylkynurenine + H2O <=> 5-Hydroxykynurenine + Formate (R04911, EC 3.5.1.9). Catalysed by arylformamidase: BKK81_31235; arylformamidase: BKK81_15670.
  5-Hydroxyindoleacetaldehyde => 5-Hydroxyindoleacetate. 5-Hydroxyindoleacetaldehyde + NAD+ + H2O <=> 5-Hydroxyindoleacetate + H+ + NADH (R04903, EC 1.2.1.3). Catalysed by aldehyde dehydrogenase (NAD+): BKK81_06875, BKK81_10065.
  Melatonin => 6-Hydroxymelatonin. Melatonin + [Reduced NADPH---hemoprotein reductase] + Oxygen <=> 6-Hydroxymelatonin + [Oxidized NADPH---hemoprotein reductase] + H2O (R03629, EC 1.14.14.1). Catalysed by cytochrome P450 / NADPH-cytochrome P450 reductase: BKK81_01125.

## Compounds on the reference map, across all species
Acetyl-CoA; L-Tryptophan; Anthranilate; 2-Oxoadipate; L-Kynurenine; Indolepyruvate; Acetoacetyl-CoA; Tryptamine; Indole; Glutaryl-CoA; 3-Hydroxyanthranilate; Indole-3-acetaldehyde; 5-Hydroxy-L-tryptophan; Serotonin; Crotonoyl-CoA; Indole-3-acetate; Indole-3-ethanol; N-Acetylserotonin; 7,8-Dihydroxykynurenate; (S)-3-Hydroxybutanoyl-CoA; 7,8-Dihydro-7,8-dihydroxykynurenate; 4-(2-Aminophenyl)-2,4-dioxobutanoate; Melatonin; 4-Hydroxy-2-quinolinecarboxylic acid; 2-Aminophenol; 2-Aminophenoxazin-3-one; N-Acetylisatin; 2-Aminomuconate; N-Acetylindoxyl; Xanthurenic acid; (Indol-3-yl)acetamide; L-Formylkynurenine; 2,3-Dihydroxyindole; Indole-3-acetaldehyde oxime; 3-Indoleacetonitrile; 3-Hydroxy-L-kynurenine; (Indol-3-yl)glycolaldehyde; gamma-Oxalocrotonate; 2-Formylaminobenzaldehyde; Quinolinate; 2-Aminomuconate semialdehyde; 2-Amino-3-carboxymuconate semialdehyde; 5-Hydroxyindoleacetaldehyde; 5-Hydroxyindoleacetate; 3-Hydroxykynurenamine; 4,8-Dihydroxyquinoline; 5-Hydroxykynurenamine; 4,6-Dihydroxyquinoline; Cinnavalininate; 5-(3'-Carboxy-3'-oxopropenyl)-4,6-dihydroxypicolinate; Formyl-N-acetyl-5-methoxykynurenamine; 6-Hydroxymelatonin; 3-Methylindolepyruvate; 4-(2-Amino-3-hydroxyphenyl)-2,4-dioxobutanoate; 5-Hydroxyindolepyruvate; Formyl-5-hydroxykynurenamine; 5-Hydroxy-N-formylkynurenine; 5-Hydroxykynurenine; 4-(2-Amino-5-hydroxyphenyl)-2,4-dioxobutanoate; Formylanthranilate; 5-(2'-Formylethyl)-4,6-dihydroxypicolinate; 5-(2'-Carboxyethyl)-4,6-dihydroxypicolinate; 5-(3'-Carboxy-3'-oxopropyl)-4,6-dihydroxypicolinate; Indoxyl; 5-Methoxytryptamine; 5-Methoxyindoleacetate; 6-Hydroxykynurenate; 8-Methoxykynurenate; 3-Methoxyanthranilate; 5-Hydroxyindoleacetylglycine; 3-Methyldioxyindole; 2-Formaminobenzoylacetate; Glucobrassicin; N-Methylserotonin; N-Methyltryptamine; Skatole; Picolinic acid; Indolylmethylthiohydroximate; Indolylmethyl-desulfoglucosinolate; S-(Indolylmethylthiohydroximoyl)-L-cysteine; N-Hydroxyl-tryptamine; (R)-(Indol-3-yl)lactate; 2-Oxoindole-3-acetate

## Related pathways
  Glycolysis / Gluconeogenesis; Benzoate degradation; Phenylalanine, tyrosine and tryptophan biosynthesis; Aminobenzoate degradation; Nicotinate and nicotinamide metabolism
